# Valine, leucine and isoleucine biosynthesis - Bacteroides mucinivorans CG01
KEGG pathway bmuc00290
Organism: Bacteroides mucinivorans CG01
Genes are placed on KEGG's reference pathway by orthology. The organism may not use every step.
Only part of this genome's gene assignments is listed here.
Class: Metabolism > Amino acid metabolism

## Reactions
* Pyruvate => (S)-2-Acetolactate. (S)-2-Acetolactate + CO2 <=> 2 Pyruvate (R00226, EC 2.2.1.6). Catalysed by acetolactate synthase I/III small subunit: ilvN (VCM39_17360).
* 2-Oxobutanoate => (S)-2-Aceto-2-hydroxybutanoate. Pyruvate + 2-Oxobutanoate <=> (S)-2-Aceto-2-hydroxybutanoate + CO2 (R08648, EC 2.2.1.6). Catalysed by acetolactate synthase I/III small subunit: ilvN.
